Organism: Embleya scabrispora. Proteins placed by automatic annotation (unreviewed entries).

Sub-pathway: L-seryl-tRNA(Sec) from L-serine and tRNA(Sec)
Step 1 of 1: serine--tRNA ligase (EC 6.1.1.11). Genes: serS (B4N89_15095, A0A1T3NZL7)
  tRNA(Ser) + L-serine + ATP = L-seryl-tRNA(Ser) + AMP + diphosphate + H(+) [RHEA:12292]
  tRNA(Sec) + L-serine + ATP = L-seryl-tRNA(Sec) + AMP + diphosphate + H(+) [RHEA:42580]

Pathway: selenocysteinyl-tRNA(Sec) biosynthesis (aminoacyl-trna biosynthesis) in Embleya scabrispora.
